Streptomycin biosynthesis - Micromonospora craniellae
KEGG pathway mcra00521
Organism: Micromonospora craniellae (Prokaryotes > Bacteria > Actinomycetota > Micromonospora)
The steps and any description are KEGG's general ones. This genome's genes are matched to them by orthology.
Class: Metabolism > Biosynthesis of other secondary metabolites

Streptomycin is an aminocyclitol-aminoglycoside antibiotic produced by Streptomyces griseus. Streptomycin consists of aminocyclitol (streptidine), 6-deoxyhexose (streptose), and N-methyl-L-glucosamine moieties, which are formed by independent biosynthetic pathways. All of the moieties are derived from D-glucose. The streptidine moiety is synthesized via myo-inositol, which is then oxidized at C-1 and transaminated to give scyllo-inosamine. After phosphorylation, the compound is transamidinated by arginine. The same procedure is repeated at the C-3 position. The streptose moiety is made from D-glucose via a dTDP-glucose pathway. The exact biosynthetic route for the N-methyl-L-glucosamine moiety is unknown, though the biosynthetic gene cluster have been proposed.

dTDP-L-Rha biosynthesis, Glc-1P => dTDP-L-Rha (module M00793, complete in this genome):
1. D-Glucose 1-phosphate => dTDP-glucose. dTTP + D-Glucose 1-phosphate <=> Diphosphate + dTDP-glucose (R02328, EC 2.7.7.24). Catalysed by glucose-1-phosphate thymidylyltransferase: rfbA (ID554_27500).
2. dTDP-glucose => dTDP-4-oxo-6-deoxy-D-glucose. dTDP-glucose <=> dTDP-4-oxo-6-deoxy-D-glucose + H2O (R06513, EC 4.2.1.46). Catalysed by dTDP-glucose 4,6-dehydratase: ID554_13335, rfbB (ID554_27495).
3. dTDP-4-oxo-6-deoxy-D-glucose <=> dTDP-4-dehydro-beta-L-rhamnose (R06514, EC 5.1.3.13). Catalysed by dTDP-4-dehydrorhamnose 3,5-epimerase: ID554_27505.
4. dTDP-4-dehydro-beta-L-rhamnose => dTDP-L-rhamnose. dTDP-L-rhamnose + NADP+ <=> dTDP-4-dehydro-beta-L-rhamnose + NADPH + H+ (R02777, EC 1.1.1.133). Catalysed by dTDP-4-dehydrorhamnose reductase: ID554_03005, rfbD (ID554_27490).

Further reactions:
D-Glucose 1-phosphate <=> D-Glucose 6-phosphate (R08639, EC 5.4.2.2). Catalysed by phosphoglucomutase: ID554_03100.
D-Glucose 6-phosphate <=> 1D-myo-Inositol 3-phosphate (R07324, EC 5.5.1.4). Catalysed by myo-inositol-1-phosphate synthase: ID554_13665.
1D-myo-Inositol 3-phosphate => myo-Inositol. 1D-myo-Inositol 3-phosphate + H2O <=> myo-Inositol + Orthophosphate (R01187, EC 3.1.3.25). Catalysed by myo-inositol-1(or 4)-monophosphatase: ID554_04165, ID554_06395, ID554_14240.
D-Glucose => D-Glucose 6-phosphate. ATP + D-Glucose <=> ADP + D-Glucose 6-phosphate (R00299, EC 2.7.1.2). Catalysed by glucokinase: ID554_05225, ID554_17695, ID554_23605.

Compounds on the reference map, across all species:
D-Glucose; D-Glucose 6-phosphate; D-Glucose 1-phosphate; myo-Inositol; Streptomycin; dTDP-4-dehydro-beta-L-rhamnose; 2,4,6/3,5-Pentahydroxycyclohexanone; dTDP-glucose; Streptidine 6-phosphate; Streptomycin 6-phosphate; 1-Amino-1-deoxy-scyllo-inositol; Dihydrostreptomycin 6-phosphate; 1-Amino-1-deoxy-scyllo-inositol 4-phosphate; 1-Guanidino-1-deoxy-scyllo-inositol 4-phosphate; 1D-1-Guanidino-3-amino-1,3-dideoxy-scyllo-inositol; dTDP-L-rhamnose; dTDP-L-dihydrostreptose; 1D-myo-Inositol 3-phosphate; 1-Guanidino-1-deoxy-scyllo-inositol; 1D-1-Guanidino-1-deoxy-3-dehydro-scyllo-inositol; O-(1->4)-alpha-L-Dihydrostreptosyl-streptidine 6-phosphate; NDP-N-methyl-L-glucosamine; N1-Amidinostreptamine 6-phosphate; dTDP-4-oxo-6-deoxy-D-glucose

Modules complete in this genome:
dTDP-L-Rha biosynthesis, Glc-1P => dTDP-L-Rha (M00793)

Drugs:
Streptomycin (INN)

Related pathways:
Polyketide sugar unit biosynthesis
